One subsystem of phaeogem Fistulifera solaris, a genome-scale metabolic model of Fistulifera solaris: 7 reactions and 50 genes.

reaction | equation | compartment | EC | gene rule | PMID
acetyl-CoA acyltransferase 2 | 2 acetyl-CoA ⇌ acetoacetyl-CoA + CoA | cytosol | - | (FisN_20Hh178 and FisN_20Lh178) or (FisN_26Hh168 and FisN_26Lh168) or (FisN_21Hh275 and FisN_21Lh275) or (FisN_10Hh167 and FisN_10Lh167) | -
enoyl-CoA hydratase / 3-hydroxyacyl-CoA dehydrogenase / 3,2-trans-enoyl-CoA isomerase | (S)-3-hydroxybutanoyl-CoA + NAD+ ⇌ acetoacetyl-CoA + NADH + H+ | cytosol | - | (FisN_10Hh167 and FisN_10Lh167) or (FisN_21Hh275 and FisN_21Lh275) or (FisN_5Hh112 and FisN_5Lh112) or (FisN_15Hh266 and FisN_15Lh266) or (FisN_8Hh286 and FisN_8Lh286) or (FisN_25Hh091 and FisN_25Lh091) or (FisN_11Lh032 and FisN_11Hh032) | -
Propanoyl-CoA:carbon-dioxide ligase (ADP-forming) | ATP + propanoyl-CoA + hydrogencarbonate ⇌ H+ + (S)-methylmalonyl-CoA + phosphate + ADP | cytosol | - | (FisN_4Lh117 and FisN_4Hh117) or (FisN_2Lh071 and FisN_2Hh071) or (FisN_15Lh062 and FisN_15Hh062) or (FisN_3Hh371 and FisN_3Lh371) | -
3-hydroxy acid dehydrogenase / malonic semialdehyde reductase | 3-oxopropanoate + NADPH + H+ → 3-hydroxypropanoate + NADP+ | cytosol | - | (FisN_10Lh278 and FisN_10Hh278) or (FisN_28Hh015) | -
carbonic anhydrase | hydrogencarbonate + H+ ⇌ CO2 + H2O | cytosol | - | (FisN_6Lh083 and FisN_6Hh083) or (FisN_24Lh156 and FisN_24Hh156) or (FisN_1Lh037 and FisN_1Hh037) or (FisN_10Hh027 and FisN_10Lh027) | -
acetyl-CoA carboxylase / biotin carboxylase 1 | hydrogencarbonate + a [biotin carboxyl-carrier-protein dimer]-N6-biotinyl-L-lysine + ATP → phosphate + a [carboxyl-carrier protein dimer]-N6-carboxybiotinyl-L-lysine + ADP + H+ | cytosol | - | (FisN_22Lh187 and FisN_39Lh002 and FisN_22Hh187 and FisN_39Hh002) or (FisN_3Hh479 and FisN_3Lh479) or (FisN_19Lh141 and FisN_19Hh141) or (FisN_25Hh031 and FisN_25Lh031) or (FisN_2Hh013 and FisN_2Hu028 and FisN_2Lh013) | -
acetyl-CoA carboxylase / biotin carboxylase 1 | acetyl-CoA + a [carboxyl-carrier protein dimer]-N6-carboxybiotinyl-L-lysine → malonyl-CoA + a [biotin carboxyl-carrier-protein dimer]-N6-biotinyl-L-lysine | cytosol | - | (FisN_3Hh479 and FisN_3Lh479) or (FisN_4Lh117 and FisN_4Hh117) or (FisN_19Lh141 and FisN_19Hh141) or (FisN_3Hh371 and FisN_3Lh371) or (FisN_22Lh187 and FisN_39Lh002 and FisN_22Hh187 and FisN_39Hh002) or (FisN_2Lh071 and FisN_2Hh071) or (FisN_15Lh062 and FisN_15Hh062) | -

Subsystem: 3-hydroxypropanoate/4-hydroxybutanate cycle